# Polyketide sugar unit biosynthesis - Chromobacterium violaceum
KEGG pathway cvi00523
Organism: Chromobacterium violaceum (Prokaryotes > Bacteria > Betaproteobacteria > Chromobacterium)
Derived from the reference map by orthology, which does not show that the pathway is active here.
Class: Metabolism > Metabolism of terpenoids and polyketides

[dTDP-L-Rha biosynthesis, Glc-1P => dTDP-L-Rha (module M00793, complete in this genome)]
1) D-Glucose 1-phosphate => dTDP-glucose. dTTP + D-Glucose 1-phosphate <=> Diphosphate + dTDP-glucose (R02328, EC 2.7.7.24). Catalysed by glucose-1-phosphate thymidylyltransferase: rfbA (CV_4012).
2) dTDP-glucose => dTDP-4-oxo-6-deoxy-D-glucose. dTDP-glucose <=> dTDP-4-oxo-6-deoxy-D-glucose + H2O (R06513, EC 4.2.1.46). Catalysed by dTDP-glucose 4,6-dehydratase: rmlB (CV_4010).
3) dTDP-4-oxo-6-deoxy-D-glucose <=> dTDP-4-dehydro-beta-L-rhamnose (R06514, EC 5.1.3.13). Catalysed by dTDP-4-dehydrorhamnose 3,5-epimerase: rfbC (CV_4013).
4) dTDP-4-dehydro-beta-L-rhamnose => dTDP-L-rhamnose. dTDP-L-rhamnose + NADP+ <=> dTDP-4-dehydro-beta-L-rhamnose + NADPH + H+ (R02777, EC 1.1.1.133). Catalysed by dTDP-4-dehydrorhamnose reductase: rfbD (CV_4011).

[Compounds on the reference map, across all species]
D-Glucose 1-phosphate; dTDP-4-dehydro-beta-L-rhamnose; dTDP-glucose; dTDP-6-deoxy-beta-L-talose; dTDP-L-rhamnose; dTDP-4-amino-4,6-dideoxy-D-glucose; dTDP-D-glucuronate; dTDP-3,4-dioxo-2,6-dideoxy-D-glucose; dTDP-D-fucose; dTDP-4-dimethylamino-4,6-dideoxy-5-C-methyl-D-allose; dTDP-4-oxo-5-C-methyl-L-rhamnose; dTDP-4-amino-4,6-dideoxy-5-C-methyl-D-allose; dTDP-4-oxo-6-deoxy-D-glucose; dTDP-3-oxo-6-deoxy-D-glucose; dTDP-3-oxo-4,6-dideoxy-D-glucose; dTDP-3-amino-3,4,6-trideoxy-D-glucose; dTDP-D-desosamine; dTDP-6-deoxy-D-allose; dTDP-3-methyl-4-oxo-2,6-dideoxy-L-allose; dTDP-L-mycarose; Maltol; dTDP-L-megosamine; dTDP-L-olivose; dTDP-L-oleandrose; dTDP-4-oxo-2,6-dideoxy-D-glucose; dTDP-3-amino-3,6-dideoxy-D-glucose; dTDP-4-oxo-6-deoxy-D-allose; dTDP-4-oxo-2,6-dideoxy-L-mannose; dTDP-4-oxo-2,6-dideoxy-D-allose; dTDP-D-mycaminose; dTDP-3-amino-2,3,6-trideoxy-4-keto-D-glucose; dTDP-5-dimethyl-L-lyxose; dTDP-3-oxo-2,6-dideoxy-D-glucose; dTDP-2,6-dideoxy-D-kanosamine; dTDP-D-angolosamine; dTDP-4-oxo-2,3,6-trideoxy-D-glucose; dTDP-4-amino-2,3,4,6-tetradeoxy-D-glucose; dTDP-D-forosamine; dTDP-3-methyl-4-oxo-2,6-dideoxy-D-glucose; dTDP-3-amino-3,6-dideoxy-alpha-D-galactopyranose; dTDP-3-dimethylamino-3,6-dideoxy-alpha-D-galactopyranose; dTDP-3-dehydro-6-deoxy-alpha-D-galactopyranose; dTDP-3-acetamido-3,6-dideoxy-alpha-D-galactopyranose; dTDP-alpha-D-fucofuranose; dTDP-3-O-methyl-4-oxo-2,6-dideoxy-L-mannose; dTDP-3-N,N-dimethylamino-2,3,6-trideoxy-4-keto-D-glucose; dTDP-3-N,N-dimethylamino-4-oxo-2,3,6-trideoxy-L-allose; dTDP-4-hydroxyamino-4,6-dideoxy-alpha-D-glucose; dTDP-4-deoxy-4-thio-alpha-D-digitoxose; dTDP-3-O-methyl-beta-L-rhamnose; dTDP-4-oxo-alpha-D-xylose; dTDP-4-oxo-2-deoxy-alpha-D-pentos-2-ene; dTDP-4-oxo-2-deoxy-beta-L-xylose; dTDP-4-amino-2,4-dideoxy-beta-L-xylose; dTDP-4-methylamino-2,4-dideoxy-beta-L-xylose; dTDP-4-ethylamino-3-O-methyl-2,4-dideoxy-L-threo-pentopyranose; dTDP-3-methyl-4-oxo-alpha-D-ribopyranose; dTDP-madurosamine

[Modules complete in this genome]
* dTDP-L-Rha biosynthesis, Glc-1P => dTDP-L-Rha (M00793)

[Related pathways]
* Novobiocin biosynthesis; Staurosporine biosynthesis; Amino sugar and nucleotide sugar metabolism; Streptomycin biosynthesis
